Organism: Pimelobacter simplex. Proteins placed by automatic annotation (unreviewed entries).

Sub-pathway: L-threonine from L-aspartate
Step 1 of 5: aspartate kinase (EC 2.7.2.4). Genes: KR76_02775 (A0A0A1DKR7)
  L-aspartate + ATP = 4-phospho-L-aspartate + ADP [RHEA:23776]
Step 2 of 5: aspartate-semialdehyde dehydrogenase (EC 1.2.1.11). Genes: asd (KR76_02780, A0A0A1DFD4)
  L-aspartate 4-semialdehyde + phosphate + NADP(+) = 4-phospho-L-aspartate + NADPH + H(+) [RHEA:24284]
Step 3 of 5: homoserine dehydrogenase (EC 1.1.1.3). Genes: KR76_10405 (A0A0A1DKB6)
  L-homoserine + NAD(+) = L-aspartate 4-semialdehyde + NADH + H(+) [RHEA:15757]
  L-homoserine + NADP(+) = L-aspartate 4-semialdehyde + NADPH + H(+) [RHEA:15761]
Step 4 of 5: homoserine kinase (EC 2.7.1.39). Genes: thrB (KR76_10415, A0A0A1DIF2)
  L-homoserine + ATP = O-phospho-L-homoserine + ADP + H(+) [RHEA:13985]
Step 5 of 5: threonine synthase (EC 4.2.3.1). Genes: KR76_10410 (A0A0A1DKI1)
  O-phospho-L-homoserine + H2O = L-threonine + phosphate [RHEA:10840]

Pathway: L-threonine biosynthesis (amino-acid biosynthesis) in Pimelobacter simplex.
